A KEGG organism pathway
Organism: Leptospira tipperaryensis (Prokaryotes > Bacteria > Spirochaetota > Leptospira)
Genes are placed on KEGG's reference pathway by orthology. The organism may not use every step.

[Reactions]
  4-Hydroxy-2-oxopentanoate => Pyruvate + Acetaldehyde. Acetaldehyde + Pyruvate <=> 4-Hydroxy-2-oxopentanoate (R00750, EC 4.1.3.39). Catalysed by 4-hydroxy 2-oxovalerate aldolase: A0128_07455.
  2-Hydroxymuconate <=> gamma-Oxalocrotonate (R03966, EC 5.3.2.6). Catalysed by 4-oxalocrotonate tautomerase: A0128_14860, A0128_04555, A0128_10045.

This pathway is Dioxin degradation - Leptospira tipperaryensis.
KEGG pathway laj00621
Class: Metabolism > Xenobiotics biodegradation and metabolism
